L-tryptophan degradation via kynurenine pathway in Rugamonas aquatica

Class: Amino-acid degradation. Proteins placed by automatic annotation (unreviewed entries).

Sub-pathway: L-kynurenine from L-tryptophan
Step 1 of 2: tryptophan 2,3-dioxygenase (EC 1.13.11.11). Genes: kynA (GEV02_00865, A0A6A7MUR9), kynA (GEV02_10695, A0A6A7N133), kynA (GEV02_32105, A0A6A7NCD4)
  L-tryptophan + O2 = N-formyl-L-kynurenine [RHEA:24536]
